Pathway: Sulfur metabolism - Lysobacter helvus
KEGG pathway lhx00920
Organism: Lysobacter helvus (Prokaryotes > Bacteria > other Gammaproteobacteria > Lysobacter)
Genes are placed on KEGG's reference pathway by orthology. The organism may not use every step.
Class: Metabolism > Energy metabolism

Sulfur is an essential element for life and the metabolism of organic sulfur compounds plays an important role in the global sulfur cycle. Sulfur occurs in various oxidation states ranging from +6 in sulfate to -2 in sulfide (H2S). Sulfate reduction can occur in both an energy consuming assimilatory pathway and an energy producing dissimilatory pathway. The assimilatory pathway, which is found in a wide range of organisms, produces reduced sulfur compounds for the biosynthesis of S-containing amino acids and does not lead to direct excretion of sulfide. In the dissimilatory pathway, which is restricted to obligatory anaerobic bacterial and archaeal lineages, sulfate (or sulfur) is the terminal electron acceptor of the respiratory chain producing large quantities of inorganic sulfide. Both pathways start from the activation of sulfate by reaction with ATP to form adenylyl sulfate (APS). In the assimilatory pathway APS is converted to 3'-phosphoadenylyl sulfate (PAPS) and then reduced to sulfite, and sulfite is further reduced to sulfide by the assimilatory sulfite reductase. In the dissimilatory pathway APS is directly reduced to sulfite, and sulfite is further reduced to sulfide by the dissimilatory sulfite reductase. The capacity for oxidation of sulfur is quite widespread among bacteria and archaea, comprising phototrophs and chemolithoautotrophs. The SOX (sulfur-oxidation) system is a well-known sulfur oxidation pathway and is found in both photosynthetic and non-photosynthetic sulfur-oxidizing bacteria. Green sulfur bacteria and purple sulfur bacteria carry out anoxygenic photosynthesis with reduced sulfur compounds such as sulfide and elemental sulfur, as well as thiosulfate (in some species with the SOX system), as the electron donor for photoautotrophic growth. In some chemolithoautotrophic sulfur oxidizers (such as Thiobacillus denitrificans), it has been suggested that dissimilatory sulfur reduction enzymes operate in the reverse direction, forming a sulfur oxidation pathway from sulfite to APS and then to sulfate.

Reactions:
* Sulfate <=> Adenylyl sulfate. ATP + Sulfate <=> Diphosphate + Adenylyl sulfate (R00529, EC 2.7.7.4). Catalysed by bifunctional enzyme CysN/CysC: nodQ (LYSHEL_18760); sulfate adenylyltransferase subunit 2: cysD (LYSHEL_18750).
* Adenylyl sulfate => 3'-Phosphoadenylyl sulfate. ATP + Adenylyl sulfate <=> ADP + 3'-Phosphoadenylyl sulfate (R00509, EC 2.7.1.25). Catalysed by bifunctional enzyme CysN/CysC: nodQ.
* 3-(Methylthio)propanoyl-CoA => 3-(Methylthio)acryloyl-CoA. 3-(Methylthio)propanoyl-CoA + Acceptor <=> 3-(Methylthio)acryloyl-CoA + Reduced acceptor (R11130, EC 1.3.99.41). Catalysed by 3-(methylsulfanyl)propanoyl-CoA dehydrogenase: LYSHEL_19270.
* O-Acetyl-L-serine + Hydrogen sulfide => L-Cysteine. O-Acetyl-L-serine + Hydrogen sulfide <=> L-Cysteine + Acetate (R00897, EC 2.5.1.47). Catalysed by cysteine synthase: cysK (LYSHEL_06070), LYSHEL_07240, LYSHEL_11740.
* 3'-Phosphoadenylyl sulfate => Adenylyl sulfate. 3'-Phosphoadenylyl sulfate + H2O <=> Adenylyl sulfate + Orthophosphate (R00508, EC 3.1.3.7). Catalysed by 3'(2'), 5'-bisphosphate nucleotidase: cysQ (LYSHEL_17570).
* O-Succinyl-L-homoserine + Hydrogen sulfide => Succinate + L-Homocysteine. O-Succinyl-L-homoserine + Hydrogen sulfide <=> L-Homocysteine + Succinate (R01288, EC 2.5.1.48). Catalysed by cystathionine gamma-synthase: metB_2 (LYSHEL_18240).
* Sulfite => Sulfate. Sulfite + Quinone + H2O <=> Sulfate + Hydroquinone (R11487, EC 1.8.5.6). Catalysed by sulfite dehydrogenase (quinone) subunit SoeA: LYSHEL_11020; sulfite dehydrogenase (quinone) subunit SoeB: LYSHEL_11010; sulfite dehydrogenase (quinone) subunit SoeC: LYSHEL_10990.
* Thiosulfate => Sulfite. Thiosulfate + Cyanide ion <=> Sulfite + Thiocyanate (R01931, EC 2.8.1.1). Catalysed by thiosulfate/3-mercaptopyruvate sulfurtransferase: sseA (LYSHEL_23190).
* L-Homoserine => O-Succinyl-L-homoserine. Succinyl-CoA + L-Homoserine <=> CoA + O-Succinyl-L-homoserine (R01777, EC 2.3.1.46). Catalysed by homoserine O-acetyltransferase/O-succinyltransferase: metX (LYSHEL_30860), metA (LYSHEL_18230).
